IgSF CAM signaling - Phocoena sinus (vaquita)
KEGG pathway psiu04517
Organism: Phocoena sinus (vaquita) (Eukaryotes > Animals > Mammals > Artiodactyla)
Derived from the reference map by orthology, which does not show that the pathway is active here.

[Interactions and regulation (reference wiring, genes placed by orthology)]
* NRCAM binds NRCAM.
* NRCAM activates the complex of NRP2 + PLXNA3 group (PLXNA3, PLXNA2, PLXNA4, PLXNA1), ANK2/ANK3, EZR and KCNQ2/KCNQ3.
* ANK2/ANK3 binds SPTBN4 group (SPTBN4, SPTBN5, SPTBN1, SPTAN1, SPTBN2).
* EZR binds ACTB/ACTG1.
* F11R binds F11R.
* F11R activates AFDN, RAPGEF6/RAPGEF2, the complex of PARD3 + PARD6G group (PARD6G, PARD6B, PARD6A, 116744257 [PARD6]) + PRKCI and TJP1/TJP2.
* RAPGEF6/RAPGEF2 activates RAP1A group (RAP1A, RAP1B, 116753261 [RAP1B], 116757757 [RAP1B]).
* AFDN activates RAP1A group.
* NFASC binds NRCAM.
* CNTN1/CNTN2 binds NRCAM.
* GLDN binds NRCAM.
* NTN1 binds DCC.
* DCC activates PTK2, NCK1/116753370 [NCK1], PAK1 and PLCG1/PLCG2.
* PTK2 activates FYN/SRC.
* FYN/SRC activates RHOA.
* PLCG1/PLCG2 activates D-myo-Inositol 1,4,5-trisphosphate.
* PAK1 activates CDC42 and RAC1/116761737 [RAC1].
* NCK1/116753370 [NCK1] activates CDC42 and RAC1/116761737 [RAC1].
* NTN1 binds the complex of UNC5B group (UNC5B, UNC5D, UNC5A, UNC5C) + DCC.
* The complex of UNC5B group + DCC activates PTPN11/116744012 [PTPN11].
* SRC activates the complex of UNC5B group + DCC by phosphorylation.
* PTK2 activates the complex of UNC5B group + DCC by phosphorylation.
* ITGA5/ITGB3 binds F11R.
* ITGAL/ITGB2 binds F11R.
* JAM2/JAM3 binds JAM2.
* JAM2 activates the complex of PARD3 + PARD6G group + PRKCI and TJP1/TJP2.
* ITGA4/ITGB1 binds JAM2.
* JAM2/JAM3 binds JAM3.
* JAM3 activates the complex of PARD3 + PARD6G group + PRKCI and TJP1/TJP2.
* CXADR binds JAM3.
* ITGAM/ITGB2 binds JAM3.
* L1CAM binds L1CAM.
* L1CAM activates KDR, FGFR1, the complex of NRP1 + PLXNA3 group, ANK2/ANK3, EZR and MAP2.
* MAP2 binds TUBAL3 group (TUBAL3, TUBA8, TUBA1A, TUBB6, TUBB1, TUBB4A, TUBB4B, TUBB2B, TUBB2A, TUBB, 116739344 [TUBA], 116756906 [TUBA], 116757159 [TUBA], 116760287 [TUBA], 116760705 [TUBA], 116765082 [TUBA], 116744780 [TUBB]).
* CNTN1/CNTN2 binds L1CAM.
* GLDN binds NFASC.
* NFASC activates ANK2/ANK3, EZR and SCN8A.
* SLIT1/SLIT2 binds ROBO1/ROBO2.
* ROBO1/ROBO2 activates SRGAP2/SRGAP1/SRGAP3 and ABL1.
* ROBO1/ROBO2 inhibits AKT2/AKT1/AKT3.
* ABL1 inhibits CTNNB1 by phosphorylation.
* CTNNB1 binds CDH2.
* SRGAP2/SRGAP1/SRGAP3 inhibits CDC42 and RHOA.
* AKT2/AKT1/AKT3 inhibits GSK3B by phosphorylation.
* GSK3B inhibits CTNNB1 by phosphorylation.
* ROBO3 activates ROBO1/ROBO2.
* ITGAX/ITGB2 binds JAM3.
* ITGA5/ITGB3 binds JAM3.
* IGSF5 binds IGSF5.
* IGSF5 activates MAGI1.
* JAML/JAM3 binds CXADR.
* CXADR activates TJP1, MPDZ, MAGI1 and RAPGEF6.
* MAGI1 activates RAP1A group.
* RAPGEF6 activates RAP1A group.
* CXADR binds CXADR.
* NRCAM binds NFASC.
* The complex of CNTNAP1 + CNTN1 binds NFASC.
* SLIT2 binds ROBO2.
* ROBO2 inhibits NCK1/116753370 [NCK1].
* ROBO2 activates SRGAP2/SRGAP1/SRGAP3.
* SRGAP2/SRGAP1/SRGAP3 inhibits the complex of MYH11 group (MYH11, MYH14, MYH10, MYH9) + MYL9 group (MYL9, MYL6, MYL6B, 116738987 [MYL12], 116765169 [MYL12]).
* NCK1/116753370 [NCK1] activates the complex of WASL + PAK4 group (PAK4, PAK6, PAK1, PAK2, PAK3, PAK5).
* The complex of WASL + PAK4 group activates ACTB/ACTG1.
* NPHS1 activates NCK1/116753370 [NCK1].
* ESAM binds ESAM.
* ESAM activates MAGI1.
* CLMP binds CLMP.
* CLMP activates TJP1.
* JAML binds JAML.
* CXADR binds JAML.
* CNTN1 binds CNTN1.
* CNTN1 activates EPB41L3/EPB41L1/EPB41L2 and FYN.
* EPB41L3/EPB41L1/EPB41L2 binds SPTAN1/SPTBN2.
* NFASC binds CNTN1.
* L1CAM binds CNTN1.
* NRCAM binds CNTN1.
* PTPRZ1 binds CNTN1.
* CNTN2 binds CNTN2.
* CNTN2 activates EPB41L3/EPB41L1/EPB41L2, KCNA1 group (KCNA1, KCNA2, KCNA4, KCNA6) and LYN.
* CNTNAP1 activates CNTN1.
* SLIT2 binds the complex of ROBO1 + ROBO4.
* The complex of ROBO1 + ROBO4 activates UNC5B group, CDC42, PXN and GIT1.
* UNC5B group inhibits KDR.
* GIT1 inhibits ARF6.
* ARF6 activates RAC1/116761737 [RAC1].
* PXN inhibits ARF6.
* CDC42 activates BAIAP2.
* BAIAP2 indirectly activates ACTB/ACTG1.
* SLIT3 binds the complex of ROBO1 + ROBO4.
* ITGA4/ITGB1 binds JAML.
* PTPRD/PTPRF/PTPRS binds PTPRD/PTPRF/PTPRS.
* PTPRD/PTPRF/PTPRS activates PPFIA3 group (PPFIA3, PPFIA4, PPFIA1, PPFIA2), the complex of CASKIN1/CASKIN2 + CASK and TRIO.
* PPFIA3 group activates ERC1, RIMS1, GIT1 and GRIP1/GRIP2.
* TRIO activates RHOA and RAC1/116761737 [RAC1].
* LRFN5 binds PTPRD/PTPRF/PTPRS.
* LRRC4B binds PTPRD/PTPRF/PTPRS.
* LRRC4C binds PTPRF.
* NCAM2/NCAM1 binds CNTN2.
* L1CAM binds CNTN2.
* NRCAM binds CNTN2.
* APP binds CNTN2.
* PTPRZ1 binds CNTN2.
* CNTNAP2 activates CNTN2.
* NPHS1 binds NPHS1 and KIRREL2/KIRREL3/KIRREL1.
* KIRREL2/KIRREL3/KIRREL1 activates CD2AP, TJP1, NCK1/NCK2/116753370 [NCK1], the complex of PARD3 + PARD6G group + PRKCI and CASK.
* NCK1/NCK2/116753370 [NCK1] indirectly activates WASL.
* WASL indirectly activates ARPC5L group (ARPC5L, ARPC5, ARPC4, ARPC3, ARPC1B, ARPC1A, ACTR3, ACTR3B, ACTR2, ARPC2, 116760739 [ARPC3], 116741898 [ARPC1A_B], 116747357 [ARPC1A_B], 116753087 [ACTR3]).
* ARPC5L group activates ACTB/ACTG1.
* TJP1 indirectly activates MAGI1/MAGI2.
* MAGI1/MAGI2 activates ACTB/ACTG1.
* CD2AP indirectly activates NPHS2.
* NPHS2 activates TRPC6 and ACTB/ACTG1.
* NPHS1 activates CD2AP, TJP1, NCK1/NCK2/116753370 [NCK1] and the complex of PARD3 + PARD6G group + PRKCI.
* KIRREL2/KIRREL3/KIRREL1 binds NPHS1 and KIRREL2/KIRREL3/KIRREL1.
* NTRK3 binds PTPRS.
* PTPRS activates CTNNB1 by dephosphorylation.
* CTNNB1 binds CDH1.
* SLITRK1 group (SLITRK1, SLITRK5, SLITRK6, SLITRK2) binds PTPRS.
* IL1RAPL1/IL1RAPL2 binds PTPRD.
* PTPRD activates MTSS1/MTSS2.
* IL1RAP binds PTPRD.
* NLGN2 group (NLGN2, NLGN3, NLGN4X, NLGN1, 116745251 [NLGN], 116745753 [NLGN]) binds PTPRD.
* MPZ binds MPZ.
* MPZ activates 116742447 [PMP2], PMP22 and MBP.
* FGA/FGB/FGG binds ICAM1.
* ICAM1 indirectly activates PRKCA/PRKCB/PRKCG via Calcium cation.
* ICAM1 indirectly activates RHOA/RAC1/116761737 [RAC1].
* ICAM1 activates MSN/RDX/EZR and ACTN4/ACTN1.
* RHOA/RAC1/116761737 [RAC1] indirectly activates PTK2, BCAR1, PXN and MYLK2 group (MYLK2, MYLK3, MYLK, MYLK4).
* RHOA/RAC1/116761737 [RAC1] activates MSN/RDX/EZR and ACTN4/ACTN1.
* ACTN4/ACTN1 binds ACTB/ACTG1.
* MSN/RDX/EZR binds ACTB/ACTG1.
* PRKCA/PRKCB/PRKCG indirectly activates MAPK12 group (MAPK12, MAPK11, MAPK13, MAPK14), MAPK8/MAPK9/MAPK10 and MAPK1/MAPK3.
* ITGAM/ITGB2 binds ICAM1 and ICAM2.
* ICAM2 activates MSN/RDX/EZR and ACTN4/ACTN1.
* ITGAL/ITGB2 binds ICAM1, ICAM2 and ICAM3.
* ICAM3 activates MSN/RDX/EZR and ACTN4/ACTN1.
* SLITRK1/SLITRK3/SLITRK2 binds PTPRD.
* NECTIN3/NECTIN1/NECTIN4 binds NECTIN1.
* NECTIN1 activates AFDN.
* AFDN activates LMO7, SSX2IP, ACTN4/ACTN1, SORBS1, VCL and CDC42.
* SSX2IP activates ACTB/ACTG1.
* LMO7 activates ACTB/ACTG1.
* ACTN4/ACTN1 activates ACTB/ACTG1.
* CDC42 indirectly activates IQGAP1.
* RAP1A group indirectly activates IQGAP1.
* SORBS1 activates ACTB/ACTG1.
* VCL activates ACTB/ACTG1.
* CD96 binds NECTIN1.
* NECTIN3/NECTIN2 binds NECTIN2.
* NECTIN2 activates AFDN.
* TIGIT binds NECTIN2.
* GD1b/D-Galactosyl-N-acetyl-D-galactosaminyl-(N-acetylneuraminyl)-D-galactosyl-D-glucosylceramide/N-Acetylneuraminyl-D-galactosyl-N-acetyl-D-galactosaminyl-(N-acetylneuraminyl)-D-galactosyl-D-glucosylceramide binds MAG.
* MAG activates TUBAL3 group and DYNLL1 group (DYNLL1, DYNLL2, 116755579 [DYNLL], 116758556 [DYNLL]).
* CD209 binds ICAM2 and ICAM3.
* SLAMF1/116759356 [SLAMF1] binds SLAMF1/116759356 [SLAMF1].
* SLAMF1/116759356 [SLAMF1] activates SH2D1A, SH2D1B, PTPN6/PTPN11/116744012 [PTPN11], INPP5D and CSK.
* SH2D1A activates FYN/LCK.
* FYN/LCK activates PRKCQ and INPP5D by phosphorylation.
* INPP5D indirectly activates DOK1/DOK2.
* DOK1/DOK2 indirectly activates RASA1.
* SH2D1B activates FYN.
* FYN activates PLCG1/PLCG2 by phosphorylation.
* PLCG1/PLCG2 indirectly activates Calcium cation.
* PLCG1/PLCG2 indirectly activates MAPK1/MAPK3.
* CD244 binds CD48.
* CD48 activates SH2D1A, SH2D1B, PTPN6/PTPN11/116744012 [PTPN11], INPP5D and CSK.
* CD226 binds NECTIN2.
* NECTIN3 group (NECTIN3, PVR, NECTIN1, NECTIN2, NECTIN4) binds NECTIN3.
* NECTIN3 activates AFDN.
* TIGIT binds NECTIN3.
* NECTIN1/NECTIN4 binds NECTIN4.
* NECTIN4 activates AFDN.
* CADM4 group (CADM4, CADM1, CADM2, CADM3, NECTIN1) binds CADM3.
* CADM3 activates CASK, MPP3/PALS2 and EPB41L3/EPB41L1/EPB41L2.
* MPP3/PALS2 indirectly activates ACTB/ACTG1.
* CASK indirectly activates ACTB/ACTG1.
* EPB41L3/EPB41L1/EPB41L2 indirectly activates ACTB/ACTG1.
* CADM1 group (CADM1, CADM2, NECTIN3, CADM3) binds CADM1.
* CADM1 activates CASK, MPP3/PALS2 and EPB41L3/EPB41L1/EPB41L2.
* CD2 binds CD48.
* LY9 binds LY9.
* LY9 activates SH2D1A, SH2D1B, PTPN6/PTPN11/116744012 [PTPN11], INPP5D and CSK.
* CD48 binds CD244.
* CD244 activates SH2D1A, SH2D1B, PTPN6/PTPN11/116744012 [PTPN11], INPP5D and CSK.
* CD84 binds CD84.
* CD84 activates SH2D1A, SH2D1B, PTPN6/PTPN11/116744012 [PTPN11], INPP5D and CSK.
* SLAMF6 binds SLAMF6.
* SLAMF6 activates SH2D1A, SH2D1B, PTPN6/PTPN11/116744012 [PTPN11], INPP5D and CSK.
* SLAMF7 binds SLAMF7.
* SLAMF7 activates SH2D1A, SH2D1B, PTPN6/PTPN11/116744012 [PTPN11], INPP5D and CSK.
* CRTAM binds CADM1.
* PVR/NECTIN2 binds CD226.
* CD226 activates the complex of ITGAL/ITGB2 + FYN and GRB2.
* GRB2 activates LCP2.
* GRB2 indirectly activates PIK3R1 group (PIK3R1, PIK3R2, PIK3CD, PIK3CB, PIK3CA, 116742613 [PIK3R1_2_3]).
* PIK3R1 group indirectly activates AKT2/AKT1/AKT3.
* AKT2/AKT1/AKT3 inhibits FOXO1 by phosphorylation.
* LCP2 indirectly activates VAV3/VAV1/VAV2.
* VAV3/VAV1/VAV2 indirectly activates PLCG1/PLCG2.
* CD80 binds CD28.
* CD28 activates PIK3R1 group and GRB2.
* PIK3R1 group indirectly activates PDPK1.
* PDPK1 indirectly activates AKT2/AKT1/AKT3.
* CD86 binds CD28.
* NECTIN3/PVR/NECTIN2 binds TIGIT.
* TIGIT activates GRB2.
* GRB2 activates INPP5D.
* INPP5D indirectly inhibits MAP2K1/MAP2K2, PIK3R1 group and TRAF6.
* PVR/NECTIN1 binds CD96.
* CD96 activates GRB2.

[Genes]
* MYLK2 (116740421): LOW QUALITY PROTEIN: myosin light chain kinase 2, skeletal/cardiac muscle [K00907; EC 2.7.11.18]
* MYLK3 (116744277): myosin light chain kinase 3 [K00907; EC 2.7.11.18]
* MYLK (116752864): myosin light chain kinase, smooth muscle isoform X1 [K00907; EC 2.7.11.18]
* MYLK4 (116761512): myosin light chain kinase family member 4 [K00907; EC 2.7.11.18]
* PIK3CD (116751286): phosphatidylinositol 4,5-bisphosphate 3-kinase catalytic subunit delta isoform isoform X1 [K00922; EC 2.7.1.153]
* PIK3CB (116752953): phosphatidylinositol 4,5-bisphosphate 3-kinase catalytic subunit beta isoform isoform X1 [K00922; EC 2.7.1.153]
* PIK3CA (116752990): phosphatidylinositol 4,5-bisphosphate 3-kinase catalytic subunit alpha isoform [K00922; EC 2.7.1.153]
* PLCG1 (116740089): 1-phosphatidylinositol 4,5-bisphosphate phosphodiesterase gamma-1 isoform X1 [K01116; EC 3.1.4.11]
* CTNNB1 (116761571): LOW QUALITY PROTEIN: catenin beta-1 [K02105]
* 116742613: phosphoinositide-3-kinase regulatory subunit alpha/beta/delta [K02649]
* PIK3R1 (116750604): phosphatidylinositol 3-kinase regulatory subunit alpha isoform X1 [K02649]
* PIK3R2 (116751944): phosphatidylinositol 3-kinase regulatory subunit beta [K02649]
* PRKCA (116745476): protein kinase C alpha type [K02677; EC 2.7.11.13]
* GSK3B (116752844): glycogen synthase kinase-3 beta isoform X1 [K03083; EC 2.7.11.26]
* INPP5D (116756956): phosphatidylinositol 3,4,5-trisphosphate 5-phosphatase 1 [K03084; EC 3.1.3.86]
* TRAF6 (116757663): TNF receptor-associated factor 6 isoform X1 [K03175; EC 2.3.2.27]
* FGA (116753847): fibrinogen alpha chain [K03903]
* FGB (116753813): fibrinogen beta chain isoform X1 [K03904]
* FGG (116754315): fibrinogen gamma chain isoform X1 [K03905]
* PARD3 (116748687): partitioning defective 3 homolog isoform X1 [K04237]
* RASA1 (116750787): ras GTPase-activating protein 1 isoform X1 [K04352]
* RAP1A (116755898): ras-related protein Rap-1A isoform X1 [K04353]
* FGFR1 (116746732): LOW QUALITY PROTEIN: fibroblast growth factor receptor 1 [K04362; EC 2.7.10.1]
* GRB2 (116746378): growth factor receptor-bound protein 2 [K04364]
* MAP2K1 (116747589): LOW QUALITY PROTEIN: dual specificity mitogen-activated protein kinase kinase 1 [K04368; EC 2.7.12.2]
* MAP2K2 (116751189): dual specificity mitogen-activated protein kinase kinase 2 [K04369; EC 2.7.12.2]
* MAPK1 (116738910): mitogen-activated protein kinase 1 [K04371; EC 2.7.11.24]
* MAPK3 (116740620): mitogen-activated protein kinase 3 isoform X1 [K04371; EC 2.7.11.24]
* RAC1 (116739565): ras-related C3 botulinum toxin substrate 1 [K04392]
* 116761737: LOW QUALITY PROTEIN: ras-related C3 botulinum toxin substrate 1-like [K04392]
* CDC42 (116752435): cell division control protein 42 homolog [K04393]
* PAK1 (116758470): serine/threonine-protein kinase PAK 1 isoform X1 [K04409; EC 2.7.11.1]
* PAK2 (116753239): serine/threonine-protein kinase PAK 2 [K04410; EC 2.7.11.1]
* MAPK8 (116741257): mitogen-activated protein kinase 8 isoform X1 [K04440; EC 2.7.11.24]
* MAPK9 (116751302): mitogen-activated protein kinase 9 isoform X1 [K04440; EC 2.7.11.24]
* MAPK10 (116754735): mitogen-activated protein kinase 10 isoform X1 [K04440; EC 2.7.11.24]
* MAPK12 (116760605): mitogen-activated protein kinase 12 isoform X1 [K04441; EC 2.7.11.24]
* MAPK11 (116760782): mitogen-activated protein kinase 11 isoform X1 [K04441; EC 2.7.11.24]
* MAPK13 (116762796): mitogen-activated protein kinase 13 isoform X1 [K04441; EC 2.7.11.24]
* MAPK14 (116762798): mitogen-activated protein kinase 14 isoform X1 [K04441; EC 2.7.11.24]
* AKT2 (116743673): RAC-beta serine/threonine-protein kinase [K04456; EC 2.7.11.1]
* AKT1 (116748950): RAC-alpha serine/threonine-protein kinase isoform X1 [K04456; EC 2.7.11.1]
* AKT3 (116759669): RAC-gamma serine/threonine-protein kinase isoform X1 [K04456; EC 2.7.11.1]
* RHOA (116762804): transforming protein RhoA isoform X1 [K04513]
* APP (116752813): amyloid beta A4 protein [K04520]
* IL1RAP (116753487): interleukin-1 receptor accessory protein isoform X1 [K04723]
* SCN8A (116760247): voltage-gated sodium channel type VIII alpha [K04840]
* KCNA1 (116760726): potassium voltage-gated channel Shaker-related subfamily A member 1 [K04874]
* KCNA2 (116755793): potassium voltage-gated channel Shaker-related subfamily A member 2 [K04875]
* KCNA4 (116758025): potassium voltage-gated channel Shaker-related subfamily A member 4 [K04877]
* KCNA6 (116760740): potassium voltage-gated channel subfamily A member 6 [K04879]
* KCNQ2 (116740239): potassium voltage-gated channel KQT-like subfamily member 2 [K04927]
* KCNQ3 (116742166): potassium voltage-gated channel KQT-like subfamily member 3 [K04928]
* TRPC6 (116757835): short transient receptor potential channel 6 isoform X1 [K04969]
* KDR (116754436): vascular endothelial growth factor receptor 2 isoform X1 [K05098; EC 2.7.10.1]
* NTRK3 (116749443): NT-3 growth factor receptor isoform X1 [K05101; EC 2.7.10.1]
* IL1RAPL1 (116748096): interleukin-1 receptor accessory protein-like 1 [K05170]
* IL1RAPL2 (116748126): X-linked interleukin-1 receptor accessory protein-like 2 [K05170]
* CD80 (116753362): CD80 antigen [K05412]
* CD86 (116753510): T-lymphocyte activation antigen CD86 isoform X1 [K05413]
* BAIAP2 (116746100): BAI1-associated protein 2 [K05627]
* MAGI2 (116759043): membrane-associated guanylate kinase, WW and PDZ domain-containing protein 2 [K05629]
* MAGI1 (116762017): membrane-associated guanylate kinase, WW and PDZ domain-containing protein 1 isoform X1 [K05631]
* CDH1 (116743680): cadherin-1 [K05689]
* ACTB (116739532): actin, cytoplasmic 1 isoform X1 [K05692]
* ACTG1 (116745324): actin, cytoplasmic 2 [K05692]
* PTPRF (116753063): receptor-type tyrosine-protein phosphatase F isoform X1 [K05695; EC 3.1.3.48]
* PTPN6 (116760131): tyrosine-protein phosphatase non-receptor type 6 [K05697; EC 3.1.3.48]
* ACTN4 (116744528): alpha-actinin-4 isoform X1 [K05699]
* ACTN1 (116748406): alpha-actinin-1 isoform X1 [K05699]
* VCL (116741465): vinculin isoform X1 [K05700]
* TJP1 (116748800): tight junction protein 1 [K05701]
* AFDN (116763385): LOW QUALITY PROTEIN: afadin [K05702]
* FYN (116763801): tyrosine-protein kinase Fyn isoform X1 [K05703; EC 2.7.10.2]
* SRC (116740153): proto-oncogene tyrosine-protein kinase Src [K05704; EC 2.7.10.2]
* ITGAL (116739681): integrin alpha-L isoform X1 [K05718]
* ITGB1 (116748884): integrin beta-1 isoform X1 [K05719]
* PTK2 (116742653): LOW QUALITY PROTEIN: focal adhesion kinase 1 [K05725; EC 2.7.10.2]
* BCAR1 (116744074): breast cancer anti-estrogen resistance protein 1 isoform X1 [K05726]
* CSK (116749331): tyrosine-protein kinase CSK [K05728; EC 2.7.10.4]
* VAV3 (116748371): guanine nucleotide exchange factor VAV3 [K05730]
* VAV1 (116751236): proto-oncogene vav isoform X1 [K05730]
* VAV2 (116755111): guanine nucleotide exchange factor VAV2 isoform X1 [K05730]
* PAK3 (116747530): serine/threonine-protein kinase PAK 3 isoform X1 [K05733; EC 2.7.11.1]
* PAK4 (116744322): serine/threonine-protein kinase PAK 4 isoform X1 [K05734; EC 2.7.11.1]
* PAK6 (116749072): serine/threonine-protein kinase PAK 6 [K05735; EC 2.7.11.1]
* PAK5 (116740333): serine/threonine-protein kinase PAK 5 [K05736; EC 2.7.11.1]
* GIT1 (116745592): G protein-coupled receptor kinase interactor 1 [K05737]
* ARPC5L (116755313): actin-related protein 2/3 complex subunit 5-like protein [K05754]
* ARPC5 (116760205): actin-related protein 2/3 complex subunit 5 [K05754]
* ARPC4 (116761551): actin-related protein 2/3 complex subunit 4 [K05755]
* ARPC3 (116739137): actin-related protein 2/3 complex subunit 3 [K05756]
* 116760739: actin-related protein 2/3 complex subunit 3-like [K05756]
* ARPC1B (116739616): actin-related protein 2/3 complex subunit 1B isoform X1 [K05757]
* ARPC1A (116739617): actin-related protein 2/3 complex subunit 1A isoform X1 [K05757]
* 116741898: actin-related protein 2/3 complex subunit 1A-like [K05757]
* 116747357: LOW QUALITY PROTEIN: actin-related protein 2/3 complex subunit 1A-like [K05757]
* ARPC2 (116756504): actin-related protein 2/3 complex subunit 2 [K05758]
* PXN (116765089): paxillin isoform X1 [K05760]
* RDX (116757830): radixin isoform X1 [K05762]
* MSN (116747292): moesin isoform X1 [K05763]
* LYN (116742719): tyrosine-protein kinase Lyn isoform X1 [K05854; EC 2.7.10.2]
* LCK (116759447): tyrosine-protein kinase Lck [K05856; EC 2.7.10.2]
* PLCG2 (116744707): LOW QUALITY PROTEIN: 1-phosphatidylinositol 4,5-bisphosphate phosphodiesterase gamma-2 [K05859; EC 3.1.4.11]
* PRKCI (116753166): protein kinase C iota type isoform X1 [K06069; EC 2.7.11.13]
* NECTIN1 (116758612): poliovirus receptor-related protein 1 [K06081]
* LMO7 (116743024): F-box protein 20 [K06084]
* SSX2IP (116739867): afadin- and alpha-actinin-binding protein isoform X1 [K06085]
* SORBS1 (116741378): sorbin and SH3 domain containing protein 1 [K06086]
* F11R (116755573): junctional adhesion molecule A isoform X1 [K06089]
* PARD6G (116739184): partitioning defective 6 homolog gamma [K06093]
* PARD6B (116740930): partitioning defective 6 homolog beta [K06093]
* 116744257: LOW QUALITY PROTEIN: partitioning defective 6 homolog beta-like [K06093]
* PARD6A (116744548): partitioning defective 6 homolog alpha isoform X1 [K06093]
* MPDZ (116755478): multiple PDZ domain protein [K06095]
* TJP2 (116755638): tight junction protein 2 [K06098]
* CASK (116747475): peripheral plasma membrane protein CASK isoform X1 [K06103; EC 2.7.11.1]
* SPTAN1 (116755716): spectrin alpha chain, non-erythrocytic 1 isoform X1 [K06114]
* SPTBN4 (116743685): spectrin beta, non-erythrocytic 1/4/5 [K06115]
* SPTBN5 (116748583): spectrin beta, non-erythrocytic 1/4/5 [K06115]
* SPTBN1 (116764287): spectrin beta, non-erythrocytic 1/4/5 [K06115]
* PDPK1 (116739722): 3-phosphoinositide-dependent protein kinase 1 [K06276; EC 2.7.11.1]
* CD2 (116741556): T-cell surface antigen CD2 [K06449]
* ITGAM (116740168): LOW QUALITY PROTEIN: integrin alpha-M [K06461]
* ITGAX (116740157): integrin alpha X [K06462]
* ITGB2 (116753324): LOW QUALITY PROTEIN: integrin beta-2 [K06464]
* CD28 (116757116): T-cell-specific surface glycoprotein CD28 [K06470]
* CD48 (116741803): CD48 antigen [K06479]
* ITGA4 (116756296): integrin alpha-4 isoform X1 [K06483]
* ITGA5 (116760042): integrin alpha-5 isoform X1 [K06484]
* ICAM3 (116750900): intercellular adhesion molecule 3 [K06486]
* ICAM1 (116751656): intercellular adhesion molecule 1 [K06490]
* NCAM2 (116753141): neural cell adhesion molecule [K06491]
* NCAM1 (116757658): neural cell adhesion molecule [K06491]
* ITGB3 (116746035): integrin beta-3 [K06493]
* CD84 (116741822): CD84 antigen [K06511]
* CD96 (116752652): CD96 antigen [K06517]
* ICAM2 (116745556): intercellular adhesion molecule 2 [K06523]
* NECTIN2 (116744059): poliovirus receptor-related protein 2 [K06531]
* SLAMF1 (116741795): LOW QUALITY PROTEIN: signaling lymphocytic activation molecule [K06536]
* 116759356: signaling lymphocytic activation molecule-like [K06536]
* PVR (116744483): poliovirus receptor [K06539]
* L1CAM (116747443): neural cell adhesion molecule L1 isoform X1 [K06550]
* CD209 (116750617): LOW QUALITY PROTEIN: CD209 antigen [K06563]
* CD226 (116739049): CD226 antigen [K06567]
* LY9 (116755038): lymphocyte antigen 9 [K06570]
* CD244 (116755027): natural killer cell receptor 2B4 [K06582]
* NECTIN3 (116752904): poliovirus receptor-related protein 3 [K06592]
* NECTIN4 (116759190): poliovirus receptor-related 4 [K06593]
* ABL1 (116755284): tyrosine-protein kinase ABL1 isoform X1 [K06619; EC 2.7.10.2]
* NRP1 (116746846): neuropilin-1 isoform X1 [K06724]
* SLAMF7 (116741781): SLAM family member 7 [K06733]
* JAM2 (116752557): junctional adhesion molecule B isoform X1 [K06735]
* CDH2 (116738947): cadherin-2 isoform X1 [K06736]
* ROBO1 (116753197): roundabout homolog 1 isoform X1 [K06753]
* ROBO2 (116753285): roundabout homolog 2 isoform X1 [K06754]
* ROBO3 (116758723): roundabout homolog 3 [K06755]
* NRCAM (116759677): neuronal cell adhesion molecule [K06756]
* NFASC (116763936): neurofascin [K06757]
* CNTN1 (116760531): contactin 1 [K06759]
* CNTN2 (116761562): contactin 2 [K06760]
* DCC (116764978): netrin receptor DCC [K06765]
* MPZ (116764487): myelin protein zero [K06770]
* MAG (116744577): myelin associated glycoprotein [K06771]
* PTPRD (116755674): LOW QUALITY PROTEIN: receptor-type tyrosine-protein phosphatase delta [K06777; EC 3.1.3.48]
* PTPRS (116751089): receptor-type tyrosine-protein phosphatase S isoform X1 [K06778; EC 3.1.3.48]
* CADM3 (116742183): cell adhesion molecule 3 [K06780]
* CADM1 (116758521): cell adhesion molecule 1 [K06781]
* CADM2 (116753667): cell adhesion molecule 2 [K06782]
* CADM4 (116744432): cell adhesion molecule 4 [K06783]
* ROBO4 (116758583): roundabout, axon guidance receptor 4 [K06784]
* JAM3 (116757910): junctional adhesion molecule C isoform X1 [K06785]
* IGSF5 (116753478): junctional adhesion molecule 4 [K06786]
* ESAM (116758447): endothelial cell-selective adhesion molecule [K06787]
* CXADR (116753310): coxsackievirus and adenovirus receptor [K06788]
* CLMP (116757445): adipocyte-specific adhesion molecule [K06789]
* NRP2 (116756419): neuropilin 2 [K06819]
* PLXNA3 (116747003): plexin-A3 isoform X1 [K06820]
* PLXNA2 (116755156): LOW QUALITY PROTEIN: plexin-A2 [K06820]
* PLXNA4 (116759651): plexin-A4 isoform X1 [K06820]
* PLXNA1 (116761999): plexin-A1 [K06820]
* SLIT1 (116741846): slit homolog 1 protein [K06838]
* SLIT2 (116754550): LOW QUALITY PROTEIN: slit homolog 2 protein [K06839]
* NTN1 (116746098): netrin-1 [K06843]
* SLIT3 (116750746): slit homolog 3 protein [K06850]
* FOXO1 (116743085): forkhead box protein O1 isoform X1 [K07201]
* 116744012: tyrosine-protein phosphatase non-receptor type 11-like isoform X1 [K07293; EC 3.1.3.48]
* PTPN11 (116765123): tyrosine-protein phosphatase non-receptor type 11 isoform X1 [K07293; EC 3.1.3.48]
* LCP2 (116752089): lymphocyte cytosolic protein 2 isoform X1 [K07361]
* NCK1 (116752937): cytoplasmic protein NCK1 isoform X1 [K07365]
* 116753370: LOW QUALITY PROTEIN: cytoplasmic protein NCK1-like [K07365]
* 116739344: tubulin alpha-3 chain-like [K07374]
* TUBAL3 (116748527): tubulin alpha chain-like 3 [K07374]
* 116756906: tubulin alpha-1D chain-like isoform X1 [K07374]
* 116757159: tubulin alpha-4A chain [K07374]
* TUBA8 (116760136): tubulin alpha-8 chain [K07374]
* 116760287: tubulin alpha-1B chain [K07374]
* TUBA1A (116760704): tubulin alpha-1A chain isoform X1 [K07374]
* 116760705: tubulin alpha-1C chain-like [K07374]
* 116765082: tubulin alpha-3 chain [K07374]
* TUBB6 (116739167): tubulin beta-6 chain [K07375]
* TUBB1 (116740124): tubulin beta-1 chain isoform X1 [K07375]
* 116744780: uncharacterized protein LOC116744780 [K07375]
* TUBB4A (116751367): tubulin beta-4A chain isoform X1 [K07375]
* TUBB4B (116755886): LOW QUALITY PROTEIN: tubulin beta-4B chain [K07375]
* TUBB2B (116761592): tubulin beta-2B chain [K07375]
* TUBB2A (116761594): tubulin beta-2A chain [K07375]
* TUBB (116761835): tubulin beta chain [K07375]
* 116745251: neuroligin [K07378]
* NLGN2 (116745408): neuroligin [K07378]
* 116745753: neuroligin [K07378]
* NLGN3 (116747458): neuroligin [K07378]
* NLGN4X (116748093): neuroligin [K07378]
* NLGN1 (116753005): neuroligin [K07378]
* CNTNAP1 (116746321): contactin associated protein 1 [K07379]
* CNTNAP2 (116759484): contactin associated protein-like 2 [K07380]
* UNC5B (116741508): netrin receptor UNC5B isoform X1 [K07521]
* UNC5D (116746758): netrin receptor UNC5D [K07521]
* UNC5A (116750937): netrin receptor UNC5A isoform X1 [K07521]
* UNC5C (116754017): netrin receptor UNC5C [K07521]
* LRRC4C (116757316): leucine-rich repeat-containing protein 4C [K07523]
* SRGAP2 (116743231): LOW QUALITY PROTEIN: SLIT-ROBO Rho GTPase-activating protein 2 [K07526]
* SRGAP1 (116760284): SLIT-ROBO Rho GTPase-activating protein 1 isoform X1 [K07526]
* SRGAP3 (116762500): LOW QUALITY PROTEIN: SLIT-ROBO Rho GTPase-activating protein 3 [K07526]
* 116753261: ras-related protein Rap-1b-like isoform X1 [K07836]
* 116757757: LOW QUALITY PROTEIN: ras-related protein Rap-1b-like [K07836]
* RAP1B (116760187): ras-related protein Rap-1b isoform X1 [K07836]
* ARF6 (116749394): ADP-ribosylation factor 6 [K07941]
* SH2D1B (116742424): SH2 domain-containing protein 1B [K07989]
* SH2D1A (116747710): SH2 domain-containing protein 1A [K07990]
* EZR (116763197): ezrin isoform X1 [K08007]
* RAPGEF2 (116753860): LOW QUALITY PROTEIN: rap guanine nucleotide exchange factor 2 [K08018]
* RAPGEF6 (116750892): rap guanine nucleotide exchange factor 6 isoform X1 [K08020]
* PTPRZ1 (116759834): receptor-type tyrosine-protein phosphatase zeta isoform X1 [K08114; EC 3.1.3.48]
* TRIO (116751200): triple functional domain protein isoform X1 [K08810; EC 2.7.11.1]
* ANK2 (116753868): ankyrin-2 [K09255]
* ANK3 (116741455): ankyrin-3 [K09259]
* MYH11 (116739609): myosin-11 isoform X1 [K10352]
* MYH14 (116743742): myosin-14 isoform X1 [K10352]
* MYH10 (116746444): myosin-10 isoform X1 [K10352]
* MYH9 (116760104): myosin-9 [K10352]
* DYNLL1 (116738754): dynein light chain LC8-type [K10418]
* DYNLL2 (116746060): dynein light chain LC8-type [K10418]
* 116755579: dynein light chain LC8-type [K10418]
* 116758556: dynein light chain LC8-type [K10418]
* MAP2 (116756551): microtubule-associated protein 2 [K10430]
* MYL6 (116760028): myosin light polypeptide 6 isoform X1 [K12751]
* MYL6B (116760031): myosin light chain 6B [K12751]
* MYL9 (116740323): myosin regulatory light polypeptide 9 isoform X1 [K12755]
* 116738987: myosin regulatory light chain 12B [K12757]
* 116765169: myosin regulatory light polypeptide 9 isoform X1 [K12757]
* CD2AP (116762522): CD2-associated protein [K13738]
* DOK1 (116764728): docking protein 1 [K14752]
* RIMS1 (116763345): regulating synaptic membrane exocytosis protein 1 [K15291]
* ERC1 (116761325): ELKS/Rab6-interacting/CAST family member 1 isoform X1 [K16072]
* TIGIT (116753099): T-cell immunoreceptor with Ig and ITIM domains [K16350]
* LRFN5 (116749175): leucine-rich repeat and fibronectin type-III domain-containing protein 5 [K16358]
* LRRC4B (116743763): netrin-G3 ligand [K16360]
* CRTAM (116758599): cytotoxic and regulatory T-cell molecule [K16361]
* GLDN (116749972): gliomedin [K16364]
* IQGAP1 (116748836): ras GTPase-activating-like protein IQGAP1 isoform X1 [K16848]
* SLAMF6 (116764214): SLAM family member 6 [K16852]
* ACTR2 (116764216): actin-related protein 2 [K17260]
* MBP (116765196): myelin basic protein isoform X1 [K17269]
* PRKCQ (116749251): protein kinase C theta type [K18052; EC 2.7.11.13]
* NPHS2 (116744629): podocin isoform X1 [K18268]
* 116753087: LOW QUALITY PROTEIN: actin-related protein 3-like [K18584]
* ACTR3 (116756677): actin-related protein 3 isoform X1 [K18584]
* ACTR3B (116759225): actin-related protein 3B isoform X1 [K18584]
* PMP22 (116746239): peripheral myelin protein 22 [K19289]
* PRKCB (116739537): protein kinase C beta type isoform X1 [K19662; EC 2.7.11.13]
* PRKCG (116743766): protein kinase C gamma type [K19663; EC 2.7.11.13]
* NCK2 (116763881): cytoplasmic protein NCK2 isoform X1 [K19862]
* MTSS1 (116742286): metastasis suppressor protein 1 [K20128]
* MTSS2 (116743424): metastasis suppressor protein 1 [K20128]
* DOK2 (116755981): docking protein 2 [K20234]
* GRIP1 (116760611): glutamate receptor-interacting protein [K20251]
* GRIP2 (116761762): glutamate receptor-interacting protein [K20251]
* CASKIN1 (116739578): CASK-interacting protein [K21952]
* CASKIN2 (116745426): CASK-interacting protein [K21952]
* WASL (116759275): neural Wiskott-Aldrich syndrome protein [K23612]
* SPTBN2 (116758561): spectrin beta, non-erythrocytic 2 [K23932]
* EPB41L3 (116738979): band 4.1-like protein 1/2/3 [K23961]
* EPB41L1 (116740078): band 4.1-like protein 1/2/3 [K23961]
* EPB41L2 (116763245): band 4.1-like protein 1/2/3 [K23961]
* MPP3 (116745772): MAGUK p55 subfamily member 3 [K24049]
* NPHS1 (116744555): nephrin [K24496]
* 116742447: myelin P2 protein [K24977]
* SLITRK1 (116743206): SLIT and NTRK-like protein 1 [K25832]
* SLITRK2 (116747506): SLIT and NTRK-like protein 2 [K25833]
* SLITRK3 (116753619): SLIT and NTRK-like protein 3 [K25834]
* SLITRK5 (116742863): SLIT and NTRK-like protein 5 [K25836]
* SLITRK6 (116743108): SLIT and NTRK-like protein 6 [K25837]
* KIRREL2 (116744562): Kirrel/Neph family protein [K25874]
* KIRREL3 (116757488): Kirrel/Neph family protein [K25874]
* KIRREL1 (116757929): Kirrel/Neph family protein [K25874]
* PPFIA3 (116744678): liprin-alpha [K26226]
* PPFIA4 (116756462): liprin-alpha [K26226]
* PPFIA1 (116757376): liprin-alpha [K26226]
* PPFIA2 (116760301): liprin-alpha [K26226]
* JAML (116758032): junctional adhesion molecule-like [K28137]
* PALS2 (116759241): MAGUK p55 subfamily member 6 [K28619]
